One subsystem of EMBL GEMs Deferrisoma camini S3R1, a genome-scale metabolic model of Deferrisoma camini S3R1: 4 reactions and 5 genes.
The model file names no subsystems; reactions are grouped by the subsystem or pathway that their identifiers have in BiGG, VMH, KEGG or MetaCyc, so a group may be only a fragment of its pathway.

reaction | equation | compartment | EC | gene rule | PMID
3-hydroxyacyl-CoA dehydratase (3-hydroxyisobutyryl-CoA) (mitochondria) | H2O + 2-Methylprop-2-enoyl-CoA → (S)-3-Hydroxyisobutyryl-CoA | cytosol | 4.2.1.17 | - | -
2 Methylprop 2 enoyl CoA  2 Methylbut 2 enoyl CoA | H2O + Trans-2-Methylbut-2-enoyl-CoA ⇌ (S)-3-Hydroxy-2-methylbutyryl-CoA | cytosol | 4.2.1.17 | WP_025321152.1 or WP_025323421.1 | -
3 hydroxyacyl CoA dehydrogenase  2 Methylacetoacetyl CoA | Nicotinamide adenine dinucleotide + (S)-3-Hydroxy-2-methylbutyryl-CoA ⇌ H+ + Nicotinamide adenine dinucleotide - reduced + 2-Methyl-3-acetoacetyl-CoA | cytosol | 1.1.1.35 | WP_025321819.1 | -
2-Methylacetyl-CoA thiolase | Coenzyme A + 2-Methyl-3-acetoacetyl-CoA → Acetyl-CoA + Propanoyl-CoA | cytosol | 2.3.1.9 | WP_025321818.1 or WP_025324189.1 | -

Subsystem: Valine, leucine and isoleucine degradation